# beta-Alanine metabolism - Thiothrix subterranea
KEGG pathway tsb00410
Organism: Thiothrix subterranea (Prokaryotes > Bacteria > other Gammaproteobacteria > Thiothrix)
Derived from the reference map by orthology, which does not show that the pathway is active here.
Class: Metabolism > Metabolism of other amino acids

[Reactions]
- beta-Alanine => Pantothenate. ATP + (R)-Pantoate + beta-Alanine <=> AMP + Diphosphate + Pantothenate (R02473, EC 6.3.2.1). Catalysed by pantoate--beta-alanine ligase: HMY34_01545.
- L-Aspartate => beta-Alanine. L-Aspartate <=> beta-Alanine + CO2 (R00489, EC 4.1.1.11). Catalysed by aspartate 1-decarboxylase: HMY34_01540.
- 1,3-Diaminopropane => 3-Aminopropanal. 1,3-Diaminopropane + Oxygen + H2O <=> 3-Aminopropanal + Ammonia + Hydrogen peroxide (R03139, EC 1.4.3.21). Catalysed by primary-amine oxidase: HMY34_06830, HMY34_06835.
